GMP biosynthesis in Pedococcus bigeumensis

Class: Purine metabolism. Proteins placed by automatic annotation (unreviewed entries).

Sub-pathway: GMP from XMP (L-Gln route)
Step 1 of 1: GMP synthase (glutamine-hydrolyzing) (EC 6.3.5.2). Genes: guaA (EAH86_00500, A0A502D3Y5)
  XMP + L-glutamine + ATP + H2O = GMP + L-glutamate + AMP + diphosphate + 2 H(+) [RHEA:11680]
